7-cyano-7-deazaguanine biosynthesis in Bacillus spizizenii TU-B-10

Class: Purine metabolism. Proteins placed by automatic annotation (unreviewed entries).

Member: 6-carboxytetrahydropterin synthase (EC 4.1.2.50). Genes: queD (GYO_1702, G4NVI7)
  7,8-dihydroneopterin 3'-triphosphate + H2O = 6-carboxy-5,6,7,8-tetrahydropterin + triphosphate + acetaldehyde + 2 H(+) [RHEA:27966]
Member: 7-carboxy-7-deazaguanine synthase (EC 4.3.99.3). Genes: queE (GYO_1703, G4NVI8)
  6-carboxy-5,6,7,8-tetrahydropterin + H(+) = 7-carboxy-7-carbaguanine + NH4(+) [RHEA:27974]
Member: 7-cyano-7-deazaguanine synthase (EC 6.3.4.20). Genes: queC (GYO_1701, G4NVI6)
  7-carboxy-7-carbaguanine + NH4(+) + 2 ATP = 7-cyano-7-carbaguanine + 2 AMP + 2 diphosphate + 2 H(+) [RHEA:27982]
